A KEGG organism pathway
Organism: Treponema phagedenis (Prokaryotes > Bacteria > Spirochaetota > Treponema)
The steps and any description are KEGG's general ones. This genome's genes are matched to them by orthology.

Reaction sequence 1
Step 1: D-Glucuronate <=> D-Fructuronate (R01482, EC 5.3.1.12). Catalysed by glucuronate isomerase: uxaC (FUT81_00195).
Step 2: D-Fructuronate <=> D-Mannonate. D-Mannonate + NAD+ <=> D-Fructuronate + NADH + H+ (R02454, EC 1.1.1.57). Catalysed by fructuronate reductase: FUT81_00215.
Step 3: D-Mannonate <=> 2-Dehydro-3-deoxy-D-gluconate. D-Mannonate <=> 2-Dehydro-3-deoxy-D-gluconate + H2O (R05606, EC 4.2.1.8). Catalysed by mannonate dehydratase: uxuA (FUT81_00220).
Step 4: 2-Dehydro-3-deoxy-D-gluconate <=> 2-Dehydro-3-deoxy-6-phospho-D-gluconate. ATP + 2-Dehydro-3-deoxy-D-gluconate <=> ADP + 2-Dehydro-3-deoxy-6-phospho-D-gluconate (R01541, EC 2.7.1.45). Catalysed by 2-dehydro-3-deoxygluconokinase: FUT81_03535.
Step 5: 2-Dehydro-3-deoxy-6-phospho-D-gluconate <=> Pyruvate + D-Glyceraldehyde 3-phosphate. 2-Dehydro-3-deoxy-6-phospho-D-gluconate <=> D-Glyceraldehyde 3-phosphate + Pyruvate (R05605, EC 4.1.2.14). Catalysed by 2-dehydro-3-deoxyphosphogluconate aldolase / (4S)-4-hydroxy-2-oxoglutarate aldolase: eda (FUT81_03530).

Further reactions
  beta-D-Glucuronoside => D-Glucuronate. H2O + beta-D-Glucuronoside <=> D-Glucuronate + Alcohol (R01478, EC 3.2.1.31). Catalysed by beta-glucuronidase: uidA (FUT81_00190).
  D-Galacturonate <=> D-Tagaturonate (R01983, EC 5.3.1.12). Catalysed by glucuronate isomerase: uxaC.
  D-Ribulose 5-phosphate <=> D-Xylulose 5-phosphate (R01529, EC 5.1.3.1). Catalysed by ribulose-phosphate 3-epimerase: rpe (FUT81_09095).
  D-Ribulose <=> D-Ribulose 5-phosphate. ATP + D-Ribulose <=> ADP + D-Ribulose 5-phosphate (R01526, EC 2.7.1.16). Catalysed by L-ribulokinase: FUT81_15445.
  L-Ribulose <=> L-Ribulose 5-phosphate. ATP + L-Ribulose <=> ADP + L-Ribulose 5-phosphate (R02439, EC 2.7.1.16). Catalysed by L-ribulokinase: FUT81_15445.
  L-Ribulose 5-phosphate <=> L-Xylulose 5-phosphate (R03244, EC 5.1.3.22). Catalysed by L-ribulose-5-phosphate 3-epimerase: FUT81_09385.
  L-Ribulose 5-phosphate <=> D-Xylulose 5-phosphate (R05850, EC 5.1.3.4). Catalysed by L-ribulose-5-phosphate 4-epimerase: FUT81_09390.

The pathway described above: Pentose and glucuronate interconversions - Treponema phagedenis
KEGG pathway tphg00040
Class: Metabolism > Carbohydrate metabolism

Modules complete in this genome
  Glucuronate degradation, glucuronate => pyruvate + glyceraldehyde-3P (M00061)
